Organism: Ectothiorhodospira mobilis. Proteins placed by automatic annotation (unreviewed entries).

Sub-pathway: 3-deoxy-D-manno-octulosonate from D-ribulose 5-phosphate
Step 2 of 3: 3-deoxy-8-phosphooctulonate synthase (EC 2.5.1.55). Genes: kdsA (SAMN05421721_102145, A0A1I4PQJ2)
  D-arabinose 5-phosphate + phosphoenolpyruvate + H2O = 3-deoxy-alpha-D-manno-2-octulosonate-8-phosphate + phosphate [RHEA:14053]

Pathway: 3-deoxy-D-manno-octulosonate biosynthesis (carbohydrate biosynthesis) in Ectothiorhodospira mobilis.
